Organism: Calotropis gigantea
Source: CgiganteaCyc enzyme list, placed on PMN pathways by enzyme name (computationally predicted pathway/genome database)

Reaction steps:
1. ammonium + L-glutamate + ATP => H+ + L-glutamine + ADP + phosphate (EC 6.3.1.2)
   enzyme: glutamine synthetase, encoded by CAL_G000072, CAL_G016400, CAL_G005032, CAL_G009731
2. 2 ATP + L-glutamine + hydrogen carbonate + H2O => L-glutamate + carbamoyl phosphate + 2 ADP + phosphate + 2 H+ (EC 6.3.5.5)
   enzyme: carbamoyl phosphate synthetase, encoded by CAL_G013242, CAL_G014818
3. L-ornithine + carbamoyl phosphate <=> H+ + L-citrulline + phosphate (EC 2.1.3.3)
   enzyme: ornithine carbamoyltransferase, encoded by CAL_G007808
   follows step 8
4. L-citrulline [in] => L-citrulline [out]
   enzyme: arginine/citrulline exchanger, encoded by CAL_G004743
5. L-citrulline [in] => L-citrulline [out]
   no enzyme is linked to this step in the database
6. H+ + L-citrulline + phosphate => L-ornithine + carbamoyl phosphate (EC 2.1.3.3)
   no enzyme is linked to this step in the database
7. L-ornithine [in] => L-ornithine [out]
   no enzyme is linked to this step in the database
8. L-ornithine [in] => L-ornithine [out]
   enzyme: ornithine/ornithine exchanger, encoded by CAL_G004743
9. carbamoyl phosphate + ADP + H2O + H+ <=> ammonium + hydrogen carbonate + ATP (EC 2.7.2.2)
   enzyme: carbamate kinase, encoded by CAL_G013242, CAL_G014818
   follows step 6

Genes (8): CAL_G000072, CAL_G016400, CAL_G005032, CAL_G009731, CAL_G013242, CAL_G014818, CAL_G007808, CAL_G004743

The pathway described above is: ornithine-citrulline shuttle

Identifier: PWY-7060
Pathway class: Photosynthesis
Linked pathways: CO2 -> Calvin-Benson-Bassham cycle

Summary (from the reference record of this pathway):
In plants photorespiratory glycine oxidation in leaf mitochondria yields ammonia in large amounts. The excessive amount of cytotoxic ammonia inside mitochondria is refixed into glutamate in the chloroplasts [PMID 19555410] since the critical enzyme glutamate synthase (GOGAT) is exclusively located in the chloroplasts. However our knowledge about how ammonia is shuffled from mitochondria into chloroplasts is incomplete. The original thoughts are that ammonia itself is either actively or passively transported into chloroplasts and it is in the chloroplasts where ammonia is refixed. Two other proposals emerged since the discovery of a mitochondrial localized glutamine synthase which suggested that ammonia is refixed into glutamine within mitochondria [PMID 15273293] and transported, in the form of either glutamine [PMID 16143558] or citrulline [PMID 15273293, 8278506] into chloroplasts thereafter. In the form of citrulline, the ornithine-citrulline shuttle not only transfers ammonia from mitochondria to chloroplasts, it also simultaneously transfers one molecule of CO2 that is released from photorespiration back into chloroplasts for refixation. However, this proposed dual-functional shuttle comes with an energy cost. Comparing to the conventional proposal of direct ammonia transfer, it would consume two additional molecules of ATP. On the other hand, the glutamine-glutamate shuttle although only transfers ammonia would not cost any additional energy [PMID 16143558]. Up to date, there is not enough evidence to distinguish which one(s) of the three scenarios operate in vivo.
